One subsystem of EMBL GEMs Exiguobacterium sibiricum 255 15, a genome-scale metabolic model of Exiguobacterium sibiricum 255 15: 10 reactions and 10 genes.
The model file names no subsystems; reactions are grouped by the subsystem or pathway that their identifiers have in BiGG, VMH, KEGG or MetaCyc, so a group may be only a fragment of its pathway.

reaction | equation | compartment | EC | gene rule | PMID
Phosphoribosylpyrophosphate synthetase | ATP + Alpha-D-Ribose 5-phosphate ⇌ AMP + H+ + 5-Phospho-alpha-D-ribose 1-diphosphate | cytosol | 2.7.6.1 | WP_012368955.1 | -
ATP phosphoribosyltransferase | ATP + 5-Phospho-alpha-D-ribose 1-diphosphate → Diphosphate + 1-(5-Phosphoribosyl)-ATP | cytosol | 2.4.2.17 | WP_012371233.1 | -
Phosphoribosyl-ATP pyrophosphatase | H2O + 1-(5-Phosphoribosyl)-ATP → H+ + Diphosphate + 1-(5-Phosphoribosyl)-AMP | cytosol | 3.6.1.31 | WP_012371226.1 | -
Phosphoribosyl-AMP cyclohydrolase | H2O + 1-(5-Phosphoribosyl)-AMP → 1-(5-Phosphoribosyl)-5-[(5-phosphoribosylamino)methylideneamino]imidazole-4-carboxamide | cytosol | 3.5.4.19 | WP_012371226.1 | -
1-(5-phosphoribosyl)-5-[(5-phosphoribosylamino)methylideneamino)imidazole-4-carboxamide isomerase | 1-(5-Phosphoribosyl)-5-[(5-phosphoribosylamino)methylideneamino]imidazole-4-carboxamide ⇌ 5-[(5-phospho-1-deoxyribulos-1-ylamino)methylideneamino]-1-(5-phosphoribosyl)imidazole-4-carboxamide | cytosol | 5.3.1.16 | WP_012371228.1 | -
Imidazole-glycerol-3-phosphate synthase | L-Glutamine + 5-[(5-phospho-1-deoxyribulos-1-ylamino)methylideneamino]-1-(5-phosphoribosyl)imidazole-4-carboxamide → 5-Amino-1-(5-Phospho-D-ribosyl)imidazole-4-carboxamide + D-erythro-1-(Imidazol-4-yl)glycerol 3-phosphate + L-Glutamate + H+ | cytosol | 4.1.3.- | WP_012371227.1 or (WP_012371227.1 and WP_012371229.1) | -
Imidazoleglycerol-phosphate dehydratase | D-erythro-1-(Imidazol-4-yl)glycerol 3-phosphate → H2O + 3-(Imidazol-4-yl)-2-oxopropyl phosphate | cytosol | 4.2.1.19 | WP_012371230.1 | -
Histidinol-phosphate transaminase | L-Glutamate + 3-(Imidazol-4-yl)-2-oxopropyl phosphate → 2-Oxoglutarate + L-Histidinol phosphate | cytosol | 2.6.1.9 | WP_012371231.1 | -
Histidinol-phosphatase | H2O + L-Histidinol phosphate → L-Histidinol + Phosphate | cytosol | 3.1.3.15 | WP_012371230.1 or WP_012371235.1 | -
Histidinol dehydrogenase | H2O + L-Histidinol + 2 NAD+ → 3 H+ + L-Histidine + 2 NADH | cytosol | 1.1.1.23 | WP_012371232.1 | -

Genes: WP_012371233.1, WP_012371232.1, WP_012371230.1, WP_012371235.1, WP_012371231.1, WP_012371227.1, WP_012371229.1, WP_012371226.1, WP_012371228.1, WP_012368955.1

Subsystem: Histidine metabolism